Pathway: Biotin metabolism - Helicobacter mustelae
KEGG pathway hms00780
Organism: Helicobacter mustelae (Prokaryotes > Bacteria > Campylobacterota > Helicobacter)
The steps and any description are KEGG's general ones. This genome's genes are matched to them by orthology.
Class: Metabolism > Metabolism of cofactors and vitamins

Pimeloyl-ACP biosynthesis, BioC-BioH pathway, malonyl-ACP => pimeloyl-ACP (module M00572, partly present):
1. Malonyl-[acyl-carrier protein] => Malonyl-[acp] methyl ester. S-Adenosyl-L-methionine + Malonyl-[acyl-carrier protein] <=> S-Adenosyl-L-homocysteine + Malonyl-[acp] methyl ester (R09543, EC 2.1.1.197). Catalysed by malonyl-CoA O-methyltransferase: bioC (HMU06160).
2. Malonyl-[acp] methyl ester => 3-Ketoglutaryl-[acp] methyl ester. Malonyl-[acp] methyl ester + Malonyl-[acyl-carrier protein] <=> 3-Ketoglutaryl-[acp] methyl ester + CO2 + Acyl-carrier protein (R10115, EC 2.3.1.179). Catalysed by 3-oxoacyl-[acyl-carrier-protein] synthase II: fabF (HMU05480).
3. 3-Ketoglutaryl-[acp] methyl ester => 3-Hydroxyglutaryl-[acp] methyl ester. 3-Ketoglutaryl-[acp] methyl ester + NADPH + H+ <=> 3-Hydroxyglutaryl-[acp] methyl ester + NADP+ (R10116, EC 1.1.1.100). Catalysed by 3-oxoacyl-[acyl-carrier protein] reductase: fabG (HMU11980).
4. 3-Hydroxyglutaryl-[acp] methyl ester => Enoylglutaryl-[acp] methyl ester. 3-Hydroxyglutaryl-[acp] methyl ester <=> Enoylglutaryl-[acp] methyl ester + H2O (R10117, EC 4.2.1.59). Catalysed by 3-hydroxyacyl-[acyl-carrier-protein] dehydratase: fabZ (HMU00440).
5. Enoylglutaryl-[acp] methyl ester => Glutaryl-[acp] methyl ester. Reaction R10118. No gene is listed for this step.
6. Glutaryl-[acp] methyl ester => 3-Ketopimeloyl-[acp] methyl ester. Glutaryl-[acp] methyl ester + Malonyl-[acyl-carrier protein] <=> 3-Ketopimeloyl-[acp] methyl ester + CO2 + Acyl-carrier protein (R10119, EC 2.3.1.179). Catalysed by 3-oxoacyl-[acyl-carrier-protein] synthase II: fabF.
7. 3-Ketopimeloyl-[acp] methyl ester => 3-Hydroxypimeloyl-[acp] methyl ester. 3-Ketopimeloyl-[acp] methyl ester + NADPH + H+ <=> 3-Hydroxypimeloyl-[acp] methyl ester + NADP+ (R10120, EC 1.1.1.100). Catalysed by 3-oxoacyl-[acyl-carrier protein] reductase: fabG.
8. 3-Hydroxypimeloyl-[acp] methyl ester => Enoylpimeloyl-[acp] methyl ester. 3-Hydroxypimeloyl-[acp] methyl ester <=> Enoylpimeloyl-[acp] methyl ester + H2O (R10121, EC 4.2.1.59). Catalysed by 3-hydroxyacyl-[acyl-carrier-protein] dehydratase: fabZ.
9. Enoylpimeloyl-[acp] methyl ester => Pimeloyl-[acyl-carrier protein] methyl ester. Reaction R10122. No gene is listed for this step.
10. Pimeloyl-[acyl-carrier protein] methyl ester => Pimeloyl-[acyl-carrier protein]. Pimeloyl-[acyl-carrier protein] methyl ester + H2O <=> Pimeloyl-[acyl-carrier protein] + Methanol (R09725, EC 3.1.1.85). Catalysed by pimeloyl-[acyl-carrier protein] methyl ester esterase: HMU06170.

Biotin biosynthesis, pimeloyl-ACP/CoA => biotin (module M00123, partly present):
1. Pimeloyl-[acyl-carrier protein] => 8-Amino-7-oxononanoate. Reaction R10124. No gene is listed for this step.
2. New starting compound: Pimeloyl-CoA => 8-Amino-7-oxononanoate. Reaction R03210. No gene is listed for this step.
3. 8-Amino-7-oxononanoate => 7,8-Diaminononanoate. S-Adenosyl-L-methionine + 8-Amino-7-oxononanoate <=> S-Adenosyl-4-methylthio-2-oxobutanoate + 7,8-Diaminononanoate (R03231, EC 2.6.1.62). Catalysed by adenosylmethionine---8-amino-7-oxononanoate aminotransferase: bioA (HMU06190).
4. 7,8-Diaminononanoate => Dethiobiotin. ATP + 7,8-Diaminononanoate + CO2 <=> ADP + Orthophosphate + Dethiobiotin (R03182, EC 6.3.3.3). Catalysed by dethiobiotin synthetase: bioD (HMU06200).
5. Dethiobiotin => Biotin. Dethiobiotin + Sulfur donor + 2 S-Adenosyl-L-methionine + 2 e- + 2 H+ <=> Biotin + 2 L-Methionine + 2 5'-Deoxyadenosine (R01078, EC 2.8.1.6). Catalysed by biotin synthase: bioB (HMU00930).

Further reactions:
  8-Amino-7-(carboxyamino)nonanoate => Dethiobiotin. 8-Amino-7-(carboxyamino)nonanoate + ATP <=> Dethiobiotin + ADP + Orthophosphate (R12934, EC 6.3.3.3). Catalysed by dethiobiotin synthetase: bioD.
  Biotin => Biotinyl-5'-AMP. ATP + Biotin <=> Diphosphate + Biotinyl-5'-AMP (R01074, EC 6.3.4.15). Catalysed by BirA family transcriptional regulator, biotin operon repressor / biotin---[acetyl-CoA-carboxylase] ligase: birA (HMU04270).
  Biotinyl-5'-AMP => Holo-[carboxylase]. Biotinyl-5'-AMP + Apo-[carboxylase] <=> AMP + Holo-[carboxylase] (R05145, EC 6.3.4.15). Catalysed by BirA family transcriptional regulator, biotin operon repressor / biotin---[acetyl-CoA-carboxylase] ligase: birA.
